# Lipid metabolism > glycerolipid biosynthesis > phosphatidylserine > base-exchange pathway > base-exchange-type phosphatidylserine synthase

Organism: Glycine max
Source: MapMan bin assignment (PLAZA 5.0)

Genes assigned to this bin (2):
- LOC100787048 (CDP-diacylglycerol--serine O-phosphatidyltransferase 1)
- LOC100802199 (CDP-diacylglycerol--serine O-phosphatidyltransferase 1)

Identifier: 5.2.6.1.1
Parent bin: Lipid metabolism > glycerolipid biosynthesis > phosphatidylserine > base-exchange pathway
